L-isoleucine biosynthesis in Kushneria avicenniae

Class: Amino-acid biosynthesis. Proteins placed by automatic annotation (unreviewed entries).

Sub-pathway: 2-oxobutanoate from L-threonine
Step 1 of 1: threonine ammonia-lyase (EC 4.3.1.19). Genes: ilvA (SAMN05421848_1485, A0A1I1JKY3)
  L-threonine = 2-oxobutanoate + NH4(+) [RHEA:22108]

Sub-pathway: L-isoleucine from 2-oxobutanoate
Step 1 of 4: acetolactate synthase (EC 2.2.1.6). Genes: SAMN05421848_2730 (A0A1I1LVT7), SAMN05421848_2731 (A0A1I1M368)
  2 pyruvate + H(+) = (2S)-2-acetolactate + CO2 [RHEA:25249]
Step 2 of 4: ketol-acid reductoisomerase (NADP(+)) (EC 1.1.1.86); ketol-acid reductoisomerase [NAD(P)(+)] (EC 1.1.1.383). Genes: ilvC (SAMN05421848_2732, A0A1I1LVB1)
  (2R)-2,3-dihydroxy-3-methylbutanoate + NADP(+) = (2S)-2-acetolactate + NADPH + H(+) [RHEA:22068]
  (2R,3R)-2,3-dihydroxy-3-methylpentanoate + NADP(+) = (S)-2-ethyl-2-hydroxy-3-oxobutanoate + NADPH + H(+) [RHEA:13493]
Step 3 of 4: dihydroxy-acid dehydratase (EC 4.2.1.9). Genes: ilvD (SAMN05421848_2497, A0A1I1LKA6)
  (2R,3R)-2,3-dihydroxy-3-methylpentanoate = (S)-3-methyl-2-oxopentanoate + H2O [RHEA:27694]
  (2R)-2,3-dihydroxy-3-methylbutanoate = 3-methyl-2-oxobutanoate + H2O [RHEA:24809]
Step 4 of 4: branched-chain-amino-acid transaminase (EC 2.6.1.42). Genes: SAMN05421848_2353 (A0A1I1L395)
  L-valine + 2-oxoglutarate = 3-methyl-2-oxobutanoate + L-glutamate [RHEA:24813]
  L-isoleucine + 2-oxoglutarate = (S)-3-methyl-2-oxopentanoate + L-glutamate [RHEA:24801]
  L-leucine + 2-oxoglutarate = 4-methyl-2-oxopentanoate + L-glutamate [RHEA:18321]
